Organism: Tenacibaculum pelagium. Proteins placed by automatic annotation (unreviewed entries).

Sub-pathway: L-histidine from 5-phospho-alpha-D-ribose 1-diphosphate
Step 1 of 9: ATP phosphoribosyltransferase (EC 2.4.2.17). Genes: hisG (H3Z83_00545, A0A839AIU0)
  1-(5-phospho-beta-D-ribosyl)-ATP + diphosphate = 5-phospho-alpha-D-ribose 1-diphosphate + ATP [RHEA:18473]
Step 3 of 9: phosphoribosyl-AMP cyclohydrolase (EC 3.5.4.19); phosphoribosyl-ATP diphosphatase (EC 3.6.1.31). Genes: hisI (H3Z83_00580, A0A839AKW2)
  1-(5-phospho-beta-D-ribosyl)-5'-AMP + H2O = 1-(5-phospho-beta-D-ribosyl)-5-[(5-phospho-beta-D-ribosylamino)methylideneamino]imidazole-4-carboxamide [RHEA:20049]
  1-(5-phospho-beta-D-ribosyl)-ATP + H2O = 1-(5-phospho-beta-D-ribosyl)-5'-AMP + diphosphate + H(+) [RHEA:22828]
Step 4 of 9: 1-(5-phosphoribosyl)-5-[(5-phosphoribosylamino)methylideneamino]imidazole-4-carboxamide isomerase (EC 5.3.1.16). Genes: hisA (H3Z83_00570, A0A839AKT2)
  1-(5-phospho-beta-D-ribosyl)-5-[(5-phospho-beta-D-ribosylamino)methylideneamino]imidazole-4-carboxamide = 5-[(5-phospho-1-deoxy-D-ribulos-1-ylimino)methylamino]-1-(5-phospho-beta-D-ribosyl)imidazole-4-carboxamide [RHEA:15469]
Step 5 of 9: imidazole glycerol-phosphate synthase (EC 4.3.2.10). Genes: hisF (H3Z83_00575, A0A839ALH5), hisF (H3Z83_07195, A0A839AP73)
  5-[(5-phospho-1-deoxy-D-ribulos-1-ylimino)methylamino]-1-(5-phospho-beta-D-ribosyl)imidazole-4-carboxamide + L-glutamine = D-erythro-1-(imidazol-4-yl)glycerol 3-phosphate + 5-amino-1-(5-phospho-beta-D-ribosyl)imidazole-4-carboxamide + L-glutamate + H(+) [RHEA:24793]
Step 5 of 9: imidazole glycerol-phosphate synthase (EC 4.3.2.10); glutaminase (EC 3.5.1.2). Genes: hisH (H3Z83_00565, A0A839AKK2), hisH (H3Z83_07190, A0A839AP67)
  5-[(5-phospho-1-deoxy-D-ribulos-1-ylimino)methylamino]-1-(5-phospho-beta-D-ribosyl)imidazole-4-carboxamide + L-glutamine = D-erythro-1-(imidazol-4-yl)glycerol 3-phosphate + 5-amino-1-(5-phospho-beta-D-ribosyl)imidazole-4-carboxamide + L-glutamate + H(+) [RHEA:24793]
  L-glutamine + H2O = L-glutamate + NH4(+) [RHEA:15889]
Step 6 of 9: imidazoleglycerol-phosphate dehydratase (EC 4.2.1.19); histidinol-phosphatase (EC 3.1.3.15). Genes: hisB (H3Z83_00560, A0A839AKW8)
  D-erythro-1-(imidazol-4-yl)glycerol 3-phosphate = 3-(imidazol-4-yl)-2-oxopropyl phosphate + H2O [RHEA:11040]
  L-histidinol phosphate + H2O = L-histidinol + phosphate [RHEA:14465]
Step 7 of 9: histidinol-phosphate transaminase (EC 2.6.1.9). Genes: hisC (H3Z83_00555, A0A839AIW6)
  L-histidinol phosphate + 2-oxoglutarate = 3-(imidazol-4-yl)-2-oxopropyl phosphate + L-glutamate [RHEA:23744]
Step 9 of 9: histidinol dehydrogenase (EC 1.1.1.23). Genes: hisD (H3Z83_00550, A0A839ALC5)
  L-histidinol + 2 NAD(+) + H2O = L-histidine + 2 NADH + 3 H(+) [RHEA:20641]

Pathway: L-histidine biosynthesis (amino-acid biosynthesis) in Tenacibaculum pelagium.
